L-valine biosynthesis in Streptococcus minor

Class: Amino-acid biosynthesis. Proteins placed by automatic annotation (unreviewed entries).

Sub-pathway: L-valine from pyruvate
Step 1 of 4: acetolactate synthase (EC 2.2.1.6). Genes: ilvN (EII38_05530, A0A3P1VBY3), EII38_05525 (A0A3P1VD21)
  2 pyruvate + H(+) = (2S)-2-acetolactate + CO2 [RHEA:25249]
Step 2 of 4: ketol-acid reductoisomerase (NADP(+)) (EC 1.1.1.86); ketol-acid reductoisomerase [NAD(P)(+)] (EC 1.1.1.383). Genes: ilvC (EII38_05535, A0A3P1VE06)
  (2R)-2,3-dihydroxy-3-methylbutanoate + NADP(+) = (2S)-2-acetolactate + NADPH + H(+) [RHEA:22068]
  (2R,3R)-2,3-dihydroxy-3-methylpentanoate + NADP(+) = (S)-2-ethyl-2-hydroxy-3-oxobutanoate + NADPH + H(+) [RHEA:13493]
Step 3 of 4: dihydroxy-acid dehydratase (EC 4.2.1.9). Genes: ilvD (EII38_05505, A0A3P1VBS8)
  (2R,3R)-2,3-dihydroxy-3-methylpentanoate = (S)-3-methyl-2-oxopentanoate + H2O [RHEA:27694]
  (2R)-2,3-dihydroxy-3-methylbutanoate = 3-methyl-2-oxobutanoate + H2O [RHEA:24809]
Step 4 of 4: branched-chain-amino-acid transaminase (EC 2.6.1.42). Genes: EII38_00645 (A0A3P1VF51)
  L-leucine + 2-oxoglutarate = 4-methyl-2-oxopentanoate + L-glutamate [RHEA:18321]
  L-isoleucine + 2-oxoglutarate = (S)-3-methyl-2-oxopentanoate + L-glutamate [RHEA:24801]
  L-valine + 2-oxoglutarate = 3-methyl-2-oxobutanoate + L-glutamate [RHEA:24813]
